One subsystem of AGORA2 Terrisporobacter glycolicus ERR2221120, a genome-scale metabolic model of Terrisporobacter glycolicus ERR2221120, version 2.01: 14 reactions and 11 genes.

reaction | equation | compartment | EC | gene rule | PMID
1-deoxy-D-xylulose 5-phosphate synthase | Glyceraldehyde 3-phosphate + proton + Pyruvate -> Carbon dioxide + 1-deoxy-D-xylulose 5-phosphate | cytosol | 4.1.3.37 | ERR2221120.contigs.RAST.CDS.3245 or ERR2221120.contigs.RAST.CDS.1150 | -
1-deoxy-D-xylulose reductoisomerase, reversible | 1-deoxy-D-xylulose 5-phosphate + proton + Nicotinamide adenine dinucleotide phosphate - reduced <-> 2-C-methyl-D-erythritol 4-phosphate + Nicotinamide adenine dinucleotide phosphate | cytosol | 1.1.1.267 | ERR2221120.contigs.RAST.CDS.146 | -
2-C-methyl-D-erythritol 4-phosphate cytidylyltransferase | 2-C-methyl-D-erythritol 4-phosphate + CTP + proton -> 4-(cytidine 5-diphospho)-2-C-methyl-D-erythritol + Diphosphate | cytosol | 2.7.7.60 | ERR2221120.contigs.RAST.CDS.353 or ERR2221120.contigs.RAST.CDS.415 | -
4-(cytidine 5-diphospho)-2-C-methyl-D-erythritol kinase | 4-(cytidine 5-diphospho)-2-C-methyl-D-erythritol + ATP -> 2-phospho-4-(cytidine 5-diphospho)-2-C-methyl-D-erythritol + ADP + proton | cytosol | 2.7.1.148 | ERR2221120.contigs.RAST.CDS.287 | -
2-C-methyl-D-erythritol 2,4-cyclodiphosphate synthase | 2-phospho-4-(cytidine 5-diphospho)-2-C-methyl-D-erythritol -> 2-C-methyl-D-erythritol 2,4-cyclodiphosphate + CMP | cytosol | 4.6.1.12 | ERR2221120.contigs.RAST.CDS.414 | -
2C-methyl-D-erythritol 2,4 cyclodiphosphate dehydratase | 2-C-methyl-D-erythritol 2,4-cyclodiphosphate + Nicotinamide adenine dinucleotide - reduced -> 1-hydroxy-2-methyl-2-(E)-butenyl 4-diphosphate + Water + Nicotinamide adenine dinucleotide | cytosol | 1.17.7.1 | ERR2221120.contigs.RAST.CDS.148 | -
1-hydroxy-2-methyl-2-(E)-butenyl 4-diphosphate reductase (dmpp) | 1-hydroxy-2-methyl-2-(E)-butenyl 4-diphosphate + proton + Nicotinamide adenine dinucleotide - reduced -> Dimethylallyl diphosphate + Water + Nicotinamide adenine dinucleotide | cytosol | 1.17.1.2 | ERR2221120.contigs.RAST.CDS.2931 | -
4-hydroxy-3-methylbut-2-enyl diphosphate reductase (NADP), reversible | 1-hydroxy-2-methyl-2-(E)-butenyl 4-diphosphate + proton + Nicotinamide adenine dinucleotide phosphate - reduced <-> Dimethylallyl diphosphate + Water + Nicotinamide adenine dinucleotide phosphate | cytosol | 1.17.1.2 | ERR2221120.contigs.RAST.CDS.2931 | -
1-hydroxy-2-methyl-2-(E)-butenyl 4-diphosphate reductase (ipdp) | 1-hydroxy-2-methyl-2-(E)-butenyl 4-diphosphate + proton + Nicotinamide adenine dinucleotide - reduced -> Water + Isopentenyl diphosphate + Nicotinamide adenine dinucleotide | cytosol | 1.17.1.2 | ERR2221120.contigs.RAST.CDS.2931 | -
geranylgeranyltranstransferase | 2-trans,6-trans,10-trans-geranylgeranyl diphosphate(3-) + Isopentenyl diphosphate -> all-trans-Pentaprenyl diphosphate + Diphosphate | cytosol | 2.5.1.81 | ERR2221120.contigs.RAST.CDS.2022 or ERR2221120.contigs.RAST.CDS.3554 | -
trans-pentaprenyltranstransferase | Isopentenyl diphosphate + all-trans-Pentaprenyl diphosphate -> all-trans-Hexaprenyl diphosphate + Diphosphate | cytosol | 2.5.1.90 | ERR2221120.contigs.RAST.CDS.3554 or ERR2221120.contigs.RAST.CDS.2022 | -
trans-hexaprenyltranstransferase | all-trans-Hexaprenyl diphosphate + Isopentenyl diphosphate -> all-trans-Heptaprenyl diphosphate + Diphosphate | cytosol | 2.5.1.30 | (ERR2221120.contigs.RAST.CDS.2022 or ERR2221120.contigs.RAST.CDS.3554) and unknown gene | -
all-trans-Heptaprenyltransferase | all-trans-Heptaprenyl diphosphate + Isopentenyl diphosphate -> all-trans-Octaprenyl diphosphate + Diphosphate | cytosol | 2.5.1.90 | - | -
isopentenyl-diphosphateNAD(P)+ oxidoreductase | 1-hydroxy-2-methyl-2-(E)-butenyl 4-diphosphate + proton + Nicotinamide adenine dinucleotide phosphate - reduced -> Water + Isopentenyl diphosphate + Nicotinamide adenine dinucleotide phosphate | cytosol | 1.17.1.2 | ERR2221120.contigs.RAST.CDS.2931 | -

Genes: ERR2221120.contigs.RAST.CDS.287, ERR2221120.contigs.RAST.CDS.2931, ERR2221120.contigs.RAST.CDS.146, ERR2221120.contigs.RAST.CDS.3245, ERR2221120.contigs.RAST.CDS.1150, ERR2221120.contigs.RAST.CDS.2022, ERR2221120.contigs.RAST.CDS.3554, ERR2221120.contigs.RAST.CDS.148, ERR2221120.contigs.RAST.CDS.414, ERR2221120.contigs.RAST.CDS.353, ERR2221120.contigs.RAST.CDS.415

Subsystem: Terpenoid backbone biosynthesis